Organism: Oryza sativa ssp. japonica
Source: MapMan bin assignment (PLAZA 5.0)

Genes assigned to this bin (4):
LOC4327482 LOC4333869 LOC4333891 LOC4342984

MapMan bin: RNA processing > organelle machinery > RNA modification > C-to-U RNA editing > RNA editing factor (OZ)
Identifier: 16.11.3.3.3
Parent bin: RNA processing > organelle machinery > RNA modification > C-to-U RNA editing
